RNA biosynthesis > transcriptional regulation > transcription factor (PHD)
Aegilops tauschii, MapMan bin assignment (PLAZA 5.0)

Identifier: 15.5.29
Parent bin: RNA biosynthesis > transcriptional regulation

Genes assigned to this bin (8):
- AET4Gv20102100
- AET4Gv20275400
- AET3Gv20862100
- AET4Gv20187600
- AET2Gv20835900
- AET5Gv20351900
- AET2Gv20254200
- AET5Gv20560100
